Organism: Dyella telluris. Proteins placed by automatic annotation (unreviewed entries).

Sub-pathway: D-ribose 5-phosphate from beta-D-ribopyranose
Step 2 of 2: ribokinase (EC 2.7.1.15). Genes: rbsK (H8F01_09965, A0A7G8Q9E1)
  D-ribose + ATP = D-ribose 5-phosphate + ADP + H(+) [RHEA:13697]

Pathway: D-ribose degradation (carbohydrate metabolism) in Dyella telluris.
